Organism: Manihot esculenta
Source: MapMan bin assignment (MapMan store resource 540)

Genes assigned to this bin (2):
- LOC110614085 (triosephosphate isomerase, chloroplastic)
- LOC110625766 (triosephosphate isomerase, chloroplastic)

MapMan bin: Photosynthesis > calvin cycle > triosephosphate isomerase
Identifier: 1.2.4
Parent bin: Photosynthesis > calvin cycle
